Transport, Inner Membrane in Acidimicrobium ferrooxidans DSM 10331
Subsystem of EMBL GEMs Acidimicrobium ferrooxidans DSM 10331, a genome-scale metabolic model of Acidimicrobium ferrooxidans DSM 10331. It holds 53 reactions and 12 genes.
The model file names no subsystems; reactions are grouped by the subsystem or pathway that their identifiers have in BiGG, VMH, KEGG or MetaCyc, so a group may be only a fragment of its pathway.

- 1,2-Diacyl-sn-glycerol (ditetradec-7-enoyl, n-C14:1) [periplasm] -> 1,2-Diacyl-sn-glycerol (ditetradec-7-enoyl, n-C14:1) [cytosol]. 1,2 diacylglycerol transport via flipping (periplasm to cytoplasm, n-C14:1), no gene assigned.
- 2-Acyl-sn-glycero-3-phosphoethanolamine (n-C12:0) [periplasm] -> 2-Acyl-sn-glycero-3-phosphoethanolamine (n-C12:0) [cytosol]. 2-Acyl-sn-glycero-3-phosphoethanolamine (n-C12:0) transporter via facilitated diffusion (periplasm), no gene assigned.
- 2-Acyl-sn-glycero-3-phosphoethanolamine (n-C14:0) [periplasm] -> 2-Acyl-sn-glycero-3-phosphoethanolamine (n-C14:0) [cytosol]. 2-Acyl-sn-glycero-3-phosphoethanolamine (n-C14:0) transporter via facilitated diffusion (periplasm), no gene assigned.
- 2-Acyl-sn-glycero-3-phosphoethanolamine (n-C14:1) [periplasm] -> 2-Acyl-sn-glycero-3-phosphoethanolamine (n-C14:1) [cytosol]. 2-Acyl-sn-glycero-3-phosphoethanolamine (n-C14:1) transporter via facilitated diffusion (periplasm), no gene assigned.
- 2-Acyl-sn-glycero-3-phosphoethanolamine (n-C16:0) [periplasm] -> 2-Acyl-sn-glycero-3-phosphoethanolamine (n-C16:0) [cytosol]. 2-Acyl-sn-glycero-3-phosphoethanolamine (n-C16:0) transporter via facilitated diffusion (periplasm), no gene assigned.
- 2-Acyl-sn-glycero-3-phosphoethanolamine (n-C16:1) [periplasm] -> 2-Acyl-sn-glycero-3-phosphoethanolamine (n-C16:1) [cytosol]. 2-Acyl-sn-glycero-3-phosphoethanolamine (n-C16:1) transporter via facilitated diffusion (periplasm), no gene assigned.
- 2-Acyl-sn-glycero-3-phosphoethanolamine (n-C18:0) [periplasm] -> 2-Acyl-sn-glycero-3-phosphoethanolamine (n-C18:0) [cytosol]. 2-Acyl-sn-glycero-3-phosphoethanolamine (n-C18:0) transporter via facilitated diffusion (periplasm), no gene assigned.
- 2-Acyl-sn-glycero-3-phosphoethanolamine (n-C18:1) [periplasm] -> 2-Acyl-sn-glycero-3-phosphoethanolamine (n-C18:1) [cytosol]. 2-Acyl-sn-glycero-3-phosphoethanolamine (n-C18:1) transporter via facilitated diffusion (periplasm), no gene assigned.
- 2-Acyl-sn-glycero-3-phosphoglycerol (n-C12:0) [periplasm] -> 2-Acyl-sn-glycero-3-phosphoglycerol (n-C12:0) [cytosol]. 2-Acyl-sn-glycero-3-phosphoglycerol (n-C12:0) transporter via facilitated diffusion (periplasm), no gene assigned.
- 2-Acyl-sn-glycero-3-phosphoglycerol (n-C14:0) [periplasm] -> 2-Acyl-sn-glycero-3-phosphoglycerol (n-C14:0) [cytosol]. 2-Acyl-sn-glycero-3-phosphoglycerol (n-C14:0) transporter via facilitated diffusion (periplasm), no gene assigned.
- 2-Acyl-sn-glycero-3-phosphoglycerol (n-C16:0) [periplasm] -> 2-Acyl-sn-glycero-3-phosphoglycerol (n-C16:0) [cytosol]. 2-Acyl-sn-glycero-3-phosphoglycerol (n-C16:0) transporter via facilitated diffusion (periplasm), no gene assigned.
- 2-Acyl-sn-glycero-3-phosphoglycerol (n-C16:1) [periplasm] -> 2-Acyl-sn-glycero-3-phosphoglycerol (n-C16:1) [cytosol]. 2-Acyl-sn-glycero-3-phosphoglycerol (n-C16:1) transporter via facilitated diffusion (periplasm), no gene assigned.
- 2-Acyl-sn-glycero-3-phosphoglycerol (n-C18:0) [periplasm] -> 2-Acyl-sn-glycero-3-phosphoglycerol (n-C18:0) [cytosol]. 2-Acyl-sn-glycero-3-phosphoglycerol (n-C18:0) transporter via facilitated diffusion (periplasm), no gene assigned.
- 2-Acyl-sn-glycero-3-phosphoglycerol (n-C18:1) [periplasm] -> 2-Acyl-sn-glycero-3-phosphoglycerol (n-C18:1) [cytosol]. 2-Acyl-sn-glycero-3-phosphoglycerol (n-C18:1) transporter via facilitated diffusion (periplasm), no gene assigned.
- H+ [periplasm] + 3-Oxoadipate [periplasm] <-> H+ [cytosol] + 3-Oxoadipate [cytosol]. 3OXOADPt LPAREN pp RPAREN, no gene assigned.
- H+ [periplasm] + 4-Hydroxyphenylacetate [periplasm] -> H+ [cytosol] + 4-Hydroxyphenylacetate [cytosol]. 4 hydroxyphenylacetate transport in via proton symport periplasm, encoded by WP_041661795.1.
- H+ [periplasm] + 4-Hydroxy-L-threonine [periplasm] <-> 4-Hydroxy-L-threonine [cytosol] + H+ [cytosol]. 4-hydroxy-L-threonine transport, no gene assigned.
- Arsenite [cytosol] + ATP [cytosol] + H2O [cytosol] -> ADP [cytosol] + H+ [cytosol] + Phosphate [cytosol] + Arsenite [periplasm]. Arsenite efflux via ATP hydrolysis (periplasm) (EC 3.6.3.16), encoded by WP_015799248.1.
- H+ [periplasm] + Arsenate [periplasm] <-> Arsenate [cytosol] + H+ [cytosol]. Arsenate reversible transport via symport (periplasm), no gene assigned.
- ATP [cytosol] + H2O [cytosol] + Calcium [periplasm] -> ADP [cytosol] + Calcium [cytosol] + H+ [cytosol] + Phosphate [cytosol]. Calcium transport via ABC system (periplasm) (EC 3.6.3.8), encoded by WP_015797763.1.
- GTP [cytosol] + H2O [cytosol] + Fe3+ [periplasm] -> Fe3+ [cytosol] + GDP [cytosol] + H+ [cytosol] + Phosphate [cytosol]. Iron (III) transport via ABC system (GTP) (periplasm), encoded by WP_015798107.1.
- ATP [cytosol] + H2O [cytosol] + Sn-Glycero-3-phosphoethanolamine [periplasm] -> ADP [cytosol] + Sn-Glycero-3-phosphoethanolamine [cytosol] + H+ [cytosol] + Phosphate [cytosol]. Sn-glycerol-3-phosphoethanolamine transport via ABC system (periplasm), no gene assigned.
- Glycerol [cytosol] <-> Glycerol [periplasm]. Glycerol transport via channel (periplasm), encoded by WP_015798309.1 (can also be spontaneous).
- H2O [periplasm] <-> H2O [cytosol]. H2O transport via diffusion (periplasm), spontaneous (no gene).
- 3-hydroxycinnamic acid [periplasm] + H+ [periplasm] <-> 3-hydroxycinnamic acid [cytosol] + H+ [cytosol]. 3-hydroxycinnamic acid transport via proton symport, reversible (periplasm), encoded by WP_015797964.1 or WP_083769302.1.
- H+ [periplasm] + Hexanoate (n-C6:0) [periplasm] <-> H+ [cytosol] + Hexanoate (n-C6:0) [cytosol]. Hexanoate transport via proton symport, reversible (periplasm), no gene assigned.
- 3-(3-hydroxy-phenyl)propionate [periplasm] + H+ [periplasm] <-> 3-(3-hydroxy-phenyl)propionate [cytosol] + H+ [cytosol]. 3-(3-hydroxyphenyl)propionate transport via proton symport, reversible (periplasm), encoded by WP_015797964.1 or WP_083769302.1.
- Potassium [cytosol] + Ammonium [periplasm] -> Ammonium [cytosol] + Potassium [periplasm]. Ammonium transport out via K+ antiport (periplasm), no gene assigned.
- ATP [cytosol] + H2O [cytosol] + Phosphatidylethanolamine (didodecanoyl, n-C12:0) [cytosol] -> ADP [cytosol] + H+ [cytosol] + Phosphate [cytosol] + Phosphatidylethanolamine (didodecanoyl, n-C12:0) [periplasm]. Phosphatidylethanolamine transport via ABC system (n-C12:0, periplasm), encoded by WP_049755195.1.
- ATP [cytosol] + H2O [cytosol] + Phosphatidylethanolamine (ditetradecanoyl, n-C14:0) [cytosol] -> ADP [cytosol] + H+ [cytosol] + Phosphate [cytosol] + Phosphatidylethanolamine (ditetradecanoyl, n-C14:0) [periplasm]. Phosphatidylethanolamine transport via ABC system (n-C14:0, periplasm), encoded by WP_049755195.1.
- ATP [cytosol] + H2O [cytosol] + Phosphatidylethanolamine (ditetradec-7-enoyl, n-C14:1) [cytosol] -> ADP [cytosol] + H+ [cytosol] + Phosphate [cytosol] + Phosphatidylethanolamine (ditetradec-7-enoyl, n-C14:1) [periplasm]. Phosphatidylethanolamine transport via ABC system (n-C14:1, periplasm), encoded by WP_049755195.1.
- ATP [cytosol] + H2O [cytosol] + Phosphatidylethanolamine (dihexadecanoyl, n-C16:0) [cytosol] -> ADP [cytosol] + H+ [cytosol] + Phosphate [cytosol] + Phosphatidylethanolamine (dihexadecanoyl, n-C16:0) [periplasm]. Phosphatidylethanolamine transport via ABC system (n-C16:0, periplasm), encoded by WP_049755195.1.
- ATP [cytosol] + H2O [cytosol] + Phosphatidylethanolamine (dihexadec-9enoyl, n-C16:1) [cytosol] -> ADP [cytosol] + H+ [cytosol] + Phosphate [cytosol] + Phosphatidylethanolamine (dihexadec-9enoyl, n-C16:1) [periplasm]. Phosphatidylethanolamine transport via ABC system (n-C16:1, periplasm), encoded by WP_049755195.1.
- ATP [cytosol] + H2O [cytosol] + Phosphatidylethanolamine (dioctadecanoyl, n-C18:0) [cytosol] -> ADP [cytosol] + H+ [cytosol] + Phosphate [cytosol] + Phosphatidylethanolamine (dioctadecanoyl, n-C18:0) [periplasm]. Phosphatidylethanolamine transport via ABC system (n-C18:0, periplasm), encoded by WP_049755195.1.
- ATP [cytosol] + H2O [cytosol] + Phosphatidylethanolamine (dioctadec-11-enoyl, n-C18:1) [cytosol] -> ADP [cytosol] + H+ [cytosol] + Phosphate [cytosol] + Phosphatidylethanolamine (dioctadec-11-enoyl, n-C18:1) [periplasm]. Phosphatidylethanolamine transport via ABC system (n-C18:1, periplasm), encoded by WP_049755195.1.
- ATP [cytosol] + H2O [cytosol] + Phosphatidylglycerol (didodecanoyl, n-C12:0) [cytosol] -> ADP [cytosol] + H+ [cytosol] + Phosphate [cytosol] + Phosphatidylglycerol (didodecanoyl, n-C12:0) [periplasm]. Phosphatidylglycerol transport via ABC system (n-C12:0, periplasm), encoded by WP_049755195.1.
- ATP [cytosol] + H2O [cytosol] + Phosphatidylglycerol (ditetradecanoyl, n-C14:0) [cytosol] -> ADP [cytosol] + H+ [cytosol] + Phosphate [cytosol] + Phosphatidylglycerol (ditetradecanoyl, n-C14:0) [periplasm]. Phosphatidylglycerol transport via ABC system (n-C14:0, periplasm), encoded by WP_049755195.1.
- ATP [cytosol] + H2O [cytosol] + Phosphatidylglycerol (ditetradec-7-enoyl, n-C14:1) [cytosol] -> ADP [cytosol] + H+ [cytosol] + Phosphate [cytosol] + Phosphatidylglycerol (ditetradec-7-enoyl, n-C14:1) [periplasm]. Phosphatidylglycerol transport via ABC system (n-C14:1, periplasm), encoded by WP_049755195.1.
- ATP [cytosol] + H2O [cytosol] + Phosphatidylglycerol (dihexadecanoyl, n-C16:0) [cytosol] -> ADP [cytosol] + H+ [cytosol] + Phosphate [cytosol] + Phosphatidylglycerol (dihexadecanoyl, n-C16:0) [periplasm]. Phosphatidylglycerol transport via ABC system (n-C16:0, periplasm), encoded by WP_049755195.1.
- ATP [cytosol] + H2O [cytosol] + Phosphatidylglycerol (dihexadec-9-enoyl, n-C16:1) [cytosol] -> ADP [cytosol] + H+ [cytosol] + Phosphate [cytosol] + Phosphatidylglycerol (dihexadec-9-enoyl, n-C16:1) [periplasm]. Phosphatidylglycerol transport via ABC system (n-C16:1, periplasm), encoded by WP_049755195.1.
- ATP [cytosol] + H2O [cytosol] + Phosphatidylglycerol (dioctadecanoyl, n-C18:0) [cytosol] -> ADP [cytosol] + H+ [cytosol] + Phosphate [cytosol] + Phosphatidylglycerol (dioctadecanoyl, n-C18:0) [periplasm]. Phosphatidylglycerol transport via ABC system (n-C18:0, periplasm), encoded by WP_049755195.1.
- ATP [cytosol] + H2O [cytosol] + Phosphatidylglycerol (dioctadec-11-enoyl, n-C18:1) [cytosol] -> ADP [cytosol] + H+ [cytosol] + Phosphate [cytosol] + Phosphatidylglycerol (dioctadec-11-enoyl, n-C18:1) [periplasm]. Phosphatidylglycerol transport via ABC system (n-C18:1, periplasm), encoded by WP_049755195.1.
- ATP [cytosol] + H2O [cytosol] + Phosphatidylglycerophosphate (dihexadecanoyl, n-C16:0) [cytosol] -> ADP [cytosol] + H+ [cytosol] + Phosphate [cytosol] + Phosphatidylglycerophosphate (dihexadecanoyl, n-C16:0) [periplasm]. Phosphatidylglycerophosphate transport via ABC system (n-C16:0, periplasm), encoded by WP_049755195.1.
- ATP [cytosol] + H2O [cytosol] + Phosphatidylglycerophosphate (dihexadec-9-enoyl, n-C16:1) [cytosol] -> ADP [cytosol] + H+ [cytosol] + Phosphate [cytosol] + Phosphatidylglycerophosphate (dihexadec-9-enoyl, n-C16:1) [periplasm]. Phosphatidylglycerophosphate transport via ABC system (n-C16:1, periplasm), encoded by WP_049755195.1.
- ATP [cytosol] + H2O [cytosol] + Phosphatidylglycerophosphate (dioctadecanoyl, n-C18:0) [cytosol] -> ADP [cytosol] + H+ [cytosol] + Phosphate [cytosol] + Phosphatidylglycerophosphate (dioctadecanoyl, n-C18:0) [periplasm]. Phosphatidylglycerophosphate transport via ABC system (n-C18:0, periplasm), encoded by WP_049755195.1.
- ATP [cytosol] + H2O [cytosol] + Phosphatidylglycerophosphate (dioctadec-11-enoyl, n-C18:1) [cytosol] -> ADP [cytosol] + H+ [cytosol] + Phosphate [cytosol] + Phosphatidylglycerophosphate (dioctadec-11-enoyl, n-C18:1) [periplasm]. Phosphatidylglycerophosphate transport via ABC system (n-C18:1, periplasm), encoded by WP_049755195.1.
- H+ [periplasm] + L-Proline [periplasm] <-> H+ [cytosol] + L-Proline [cytosol]. L-proline reversible transport via proton symport (periplasm), encoded by WP_015798376.1.
- H+ [periplasm] + Putrescine [periplasm] -> H+ [cytosol] + Putrescine [cytosol]. Putrescine transport in via proton symport, encoded by WP_015799348.1.
- ATP [cytosol] + H2O [cytosol] + Salmochelin-S4 [cytosol] -> ADP [cytosol] + H+ [cytosol] + Phosphate [cytosol] + Salmochelin-S4 [periplasm]. Salmochelin S4 transport via ABC system periplasm, encoded by WP_015799406.1.
- Toluene [periplasm] <-> Toluene [cytosol]. Toluene transport via diffusion, no gene assigned.
- Urea [periplasm] <-> Urea [cytosol]. Urea transport via facilitate diffusion (periplasm), encoded by WP_015798309.1.
- ATP [cytosol] + H2O [cytosol] + D Arabinose [periplasm] -> ADP [cytosol] + H+ [cytosol] + Phosphate [cytosol] + D Arabinose [cytosol]. D-arabinose transport via ABC system (periplasm), no gene assigned.
- H+ [periplasm] + D Arabinose [cytosol] -> H+ [cytosol] + D Arabinose [periplasm]. D-arabinose transport via proton antiport (periplasm), encoded by WP_049755535.1.

Genes: WP_041661795.1, WP_015799248.1, WP_015797763.1, WP_049755535.1, WP_015798107.1, WP_015798309.1, WP_015797964.1, WP_083769302.1, WP_049755195.1, WP_015798376.1, WP_015799348.1, WP_015799406.1